Polypeptide chain elongation in Brachyspira hyodysenteriae ATCC 27164

Class: Protein biosynthesis. Proteins placed by automatic annotation (unreviewed entries).

Other members. Genes: efp (BHYOB78_05050, A0A3B6W0F5)
